Organism: Rhodococcus rhodnii LMG 5362. Proteins placed by automatic annotation (unreviewed entries).

Sub-pathway: (S)-allantoin from urate
Step 1 of 3: factor independent urate hydroxylase (EC 1.7.3.3). Genes: Rrhod_2301 (R7WQX3)
  urate + O2 + H2O = 5-hydroxyisourate + H2O2 [RHEA:21368]

Pathway: urate degradation (purine metabolism) in Rhodococcus rhodnii LMG 5362.
